Organism: Asparagus officinalis

Inferred computationally, by protein orthology, from the curated rice pathway; names of forms and residue numbers follow that pathway's proteins.

Steps in order:

Step 1: pantoyl lactone+beta-alanine->pantothenate
Equation: pantoyl lactone + b-Ala => PanK
Compartment: cytosol
Catalysed by: LOC109838239, pantoate-beta-alanine ligase activity (EC 6.3.2.1)
Where:
  pantoyl lactone = (R)-pantolactone
  b-Ala = beta-alanine zwitterion
  PanK = (R)-pantothenate
Leads to: step 2

Step 2: Pantothenate kinase
Equation: PanK + ATP => ADP + PPanK
Compartment: cytosol
Catalysed by: Pantothenate kinase.
Where:
  PPanK = (R)-4'-phosphonatopantothenate(3-)
  Pantothenate kinase. = any of Homologues of pantothenate kinase 4 (LOC_OS06G21980.1), LOC109844951, Homologues of pantothenate kinase (LOC_OS09G32820.1)
  Homologues of pantothenate kinase 4 (LOC_OS06G21980.1) = any of LOC109843650, LOC109838178
  Homologues of pantothenate kinase (LOC_OS09G32820.1) = any of A4U43_C10F5010, LOC109837213
Follows, from another pathway: Pantoate--beta-alanine ligase

Members (6): A4U43_C10F5010, LOC109837213, LOC109838178, LOC109838239, LOC109843650, LOC109844951

Name of the pathway: Pantothenate and coenzyme A biosynthesis III
Plant Reactome R-AOF-1119394

Part of: Cofactor biosyntheses